One subsystem of EMBL GEMs Actinomadura formosensis NBRC 14204, a genome-scale metabolic model of Actinomadura formosensis NBRC 14204: 9 reactions and 14 genes.
The model file names no subsystems; reactions are grouped by the subsystem or pathway that their identifiers have in BiGG, VMH, KEGG or MetaCyc, so a group may be only a fragment of its pathway.

- Fumarate + H2O ⇌ L-Malate in the cytosol. Fumarase (EC 4.2.1.2), encoded by WP_067798946.1 or WP_084262983.1.
- L-Malate + NAD+ ⇌ H+ + NADH + Oxaloacetate in the cytosol. Malate dehydrogenase (EC 1.1.1.37), encoded by WP_067805303.1 or WP_084262476.1.
- Acetyl-CoA + H2O + Oxaloacetate → Citrate + CoA + H+ in the cytosol. Citrate synthase (EC 2.3.3.3), encoded by WP_067796637.1 or WP_067802973.1 or WP_084263179.1.
- Citrate ⇌ Isocitrate in the cytosol. Aconitase (EC 4.2.1.3), encoded by WP_067801492.1.
- Isocitrate + NADP+ ⇌ 2-Oxoglutarate + CO2 + NADPH in the cytosol. Isocitrate dehydrogenase (NADP) (EC 1.1.1.42), encoded by WP_067805307.1.
- 2-Oxoglutarate + H+ → CO2 + Succinic semialdehyde in the cytosol. 2 oxoglutarate decarboxylase (EC 4.1.1.71), encoded by WP_067794226.1 or WP_067802718.1.
- Citrate → Acetate + Oxaloacetate in the cytosol. Citrate lyase (EC 4.1.3.6), no gene assigned.
- FADH2 + Fumarate → FAD + Succinate in the cytosol. Succinate dehydrogenase (EC 1.3.5.1), encoded by WP_067806199.1.
- ATP + CoA + Succinate ⇌ ADP + Phosphate + Succinyl-CoA in the cytosol. Succinyl-CoA synthetase (ADP-forming) (EC 6.2.1.5), encoded by WP_067807963.1 and WP_067807964.1.

Genes: WP_067801492.1, WP_067796637.1, WP_067802973.1, WP_084263179.1, WP_067798946.1, WP_084262983.1, WP_067805307.1, WP_067805303.1, WP_084262476.1, WP_067794226.1, WP_067802718.1, WP_067806199.1, WP_067807963.1, WP_067807964.1

Subsystem: Citric Acid Cycle